Organism: Rubrivivax gelatinosus IL144. Proteins placed by automatic annotation (unreviewed entries).

Sub-pathway: L-homoserine from L-aspartate
Step 1 of 3: aspartate kinase (EC 2.7.2.4). Genes: lysC (RGE_31600, I0HU12)
  L-aspartate + ATP = 4-phospho-L-aspartate + ADP [RHEA:23776]
Step 2 of 3: aspartate-semialdehyde dehydrogenase (EC 1.2.1.11). Genes: asd (RGE_12500, I0HNK4)
  L-aspartate 4-semialdehyde + phosphate + NADP(+) = 4-phospho-L-aspartate + NADPH + H(+) [RHEA:24284]

Sub-pathway: O-succinyl-L-homoserine from L-homoserine
Step 1 of 1: homoserine O-succinyltransferase (EC 2.3.1.46). Genes: metX (RGE_45380, I0HXY6)
  L-homoserine + succinyl-CoA = O-succinyl-L-homoserine + CoA [RHEA:22008]

Sub-pathway: L-homocysteine from O-succinyl-L-homoserine
Step 1 of 1. Genes: metZ (RGE_12610, I0HNL5)
  O-succinyl-L-homoserine + hydrogen sulfide = L-homocysteine + succinate [RHEA:27826]

Sub-pathway: L-methionine from L-homocysteine (MetH route)
Step 1 of 1: methionine synthase (EC 2.1.1.13). Genes: metH (RGE_02540, I0HKR2)
  (6S)-5-methyl-5,6,7,8-tetrahydrofolate + L-homocysteine = (6S)-5,6,7,8-tetrahydrofolate + L-methionine [RHEA:11172]

Not placed at a step:
Other members. Genes: hom (RGE_32590, I0HUB1)

Pathway: L-methionine biosynthesis via de novo pathway (amino-acid biosynthesis) in Rubrivivax gelatinosus IL144.
